A KEGG organism pathway
Organism: Georgenia wutianyii (Prokaryotes > Bacteria > Actinomycetota > Georgenia)
The steps and any description are KEGG's general ones. This genome's genes are matched to them by orthology.
Only part of this genome's gene assignments is listed here.

Reactions:
L-Aspartate => 4-Phospho-L-aspartate. ATP + L-Aspartate <=> ADP + 4-Phospho-L-aspartate (R00480, EC 2.7.2.4). Catalysed by aspartate kinase: FE251_00880.
Pyruvate + L-Aspartate 4-semialdehyde => (2S,4S)-4-Hydroxy-2,3,4,5-tetrahydrodipicolinate. L-Aspartate 4-semialdehyde + Pyruvate <=> (2S,4S)-4-Hydroxy-2,3,4,5-tetrahydrodipicolinate + H2O (R10147, EC 4.3.3.7). Catalysed by 4-hydroxy-tetrahydrodipicolinate synthase: dapA (FE251_05105).
(2S,4S)-4-Hydroxy-2,3,4,5-tetrahydrodipicolinate => 2,3,4,5-Tetrahydrodipicolinate. 2,3,4,5-Tetrahydrodipicolinate + NAD+ + H2O <=> (2S,4S)-4-Hydroxy-2,3,4,5-tetrahydrodipicolinate + NADH + H+ (R04198, EC 1.17.1.8). Catalysed by 4-hydroxy-tetrahydrodipicolinate reductase: FE251_05090.
(2S,4S)-4-Hydroxy-2,3,4,5-tetrahydrodipicolinate => 2,3,4,5-Tetrahydrodipicolinate. 2,3,4,5-Tetrahydrodipicolinate + NADP+ + H2O <=> (2S,4S)-4-Hydroxy-2,3,4,5-tetrahydrodipicolinate + NADPH + H+ (R04199, EC 1.17.1.8). Catalysed by 4-hydroxy-tetrahydrodipicolinate reductase: FE251_05090.

Other genes on the map:
FE251_00885: aspartate-semialdehyde dehydrogenase [K00133; EC 1.2.1.11]

The pathway described above: Monobactam biosynthesis - Georgenia wutianyii
KEGG pathway gez00261
Class: Metabolism > Biosynthesis of other secondary metabolites
